AGORA2 Actinomyces graevenitzii C83: Propanoate metabolism
Organism: Actinomyces graevenitzii C83
8 reactions and 9 genes.

1. 2-Hydroxybutyrate:NAD+ Oxidoreductase (2HBO), EC 1.1.1.27
   2-Hydroxybutyrate + Nicotinamide adenine dinucleotide <-> 2-Oxobutanoate + proton + Nicotinamide adenine dinucleotide - reduced  (cytosol)
   Genes: g.26676.CDS.540
   Rhea 36374; KEGG R01000; MetaNetX MNXR94796

2. 2-Oxobutanoate formate lyase (OBTFL), EC 2.3.1.54
   2-Oxobutanoate + Coenzyme A -> Formate + Propanoyl-CoA  (cytosol)
   Genes: g.26676.CDS.991 or g.26676.CDS.567
   MetaNetX MNXR3938

3. Phosphate acetyltransferase (PTA2), EC 2.3.1.8
   hydrogenphosphate + Propanoyl-CoA -> Coenzyme A + Propanoyl phosphate  (cytosol)
   Genes: g.26676.CDS.1638
   MetaNetX MNXR4501

4. Propionate kinase (PPAKr), EC 2.7.2.1
   ADP + Propanoyl phosphate <-> ATP + Propionate  (cytosol)
   Genes: g.26676.CDS.1448
   MetaNetX MNXR4375

5. S 2 Methyl 3 oxopropanoyl CoA pyruvate carboxyltransferase (PYRCT)
   (S)-methylmalonyl-CoA(5-) + Pyruvate <-> Oxaloacetate + Propanoyl-CoA  (cytosol)
   Genes: g.26676.CDS.42
   MetaNetX MNXR84576

6. Malonyl CoA pyruvate carboxytransferase (MALCOAPYRCT)
   Malonyl-CoA + Pyruvate <-> Acetyl-CoA + Oxaloacetate  (cytosol)
   Genes: g.26676.CDS.42
   MetaNetX MNXR14578

7. Acetoacetyl Coenzyme A:Acetate Coa-Transferase (AACOAT), EC 6.2.1.16
   Acetoacetate + ATP + Coenzyme A -> Acetoacetyl-CoA + AMP + Diphosphate  (cytosol)
   Genes: (g.26676.CDS.883 or g.26676.CDS.181) and unknown gene
   Rhea 16120; KEGG R01357; MetaNetX MNXR95136

8. 3-Oxopropanoate:NADP+ oxidoreductase (decarboxylating, CoA-acetylating) (MMSAD5)
   Coenzyme A + 3-oxopropanoate + Nicotinamide adenine dinucleotide phosphate <-> proton + Malonyl-CoA + Nicotinamide adenine dinucleotide phosphate - reduced  (cytosol)
   Genes: g.26676.CDS.1355
   MetaNetX MNXR8994

Genes: g.26676.CDS.540, g.26676.CDS.883, g.26676.CDS.181, g.26676.CDS.42, g.26676.CDS.1355, g.26676.CDS.991, g.26676.CDS.567, g.26676.CDS.1448, g.26676.CDS.1638